Organism: Marchantia polymorpha
Source: MapMan bin assignment (PLAZA 5.0)

Genes assigned to this bin (1):
- Mapoly0045s0080

MapMan bin: Coenzyme metabolism > chlorophyll metabolism > chlorophyll biosynthesis > chlorophyll synthase (CHLG)
Identifier: 7.13.1.5
Parent bin: Coenzyme metabolism > chlorophyll metabolism > chlorophyll biosynthesis
